Glycine, serine, alanine, and threonine metabolism in Rhodonellum psychrophilum GCM71 DSM 17998
Subsystem of EMBL GEMs Rhodonellum psychrophilum GCM71 DSM 17998, a genome-scale metabolic model of Rhodonellum psychrophilum GCM71 DSM 17998. It holds 3 reactions and 2 genes.
The model file names no subsystems; reactions are grouped by the subsystem or pathway that their identifiers have in BiGG, VMH, KEGG or MetaCyc, so a group may be only a fragment of its pathway.

1. Glycine C acetyltransferase  irreversible (GLYATi), EC 2.3.1.37
   L-2-Amino-3-oxobutanoate + CoA -> Acetyl-CoA + Glycine  (cytosol)
   Genes: WP_019599192.1

2. L-allo-Threonine Aldolase (THRA2i), EC 4.1.2.5
   L-Allo-threonine -> Acetaldehyde + Glycine  (cytosol)
   Genes: WP_019595794.1

3. Threonine aldolase (THRAi), EC 4.1.2.5
   L-Threonine -> Acetaldehyde + Glycine  (cytosol)
   Genes: WP_019595794.1